Clusters of the STRING functional association network
Organism: Roseibium album

Mostly uncharacterized, incl. Feruloyl esterase B/C/D, and Redoxin: CTQ68747.1, ykuT_2, virF_1, CTQ74520.1, CTQ79384.1, CTQ79385.1, CTQ79440.1, CTQ79442.1, CTQ79445.1, CTQ79447.1, CTQ79453.1, bbsF_2, ilvI_2, CTQ79975.1, CTQ79976.1, dprE1, CTQ79978.1, CTQ79979.1, mfpsA_2, CTQ79981.1, CTQ79982.1, mdoH, qorA_2, CTQ80865.1
Mixed, incl. Feruloyl esterase B/C/D, and Hydroxyacylglutathione hydrolase activity: CTQ68747.1, CTQ79384.1, CTQ79385.1, CTQ79440.1, CTQ79442.1, CTQ79447.1, CTQ79453.1, bbsF_2, ilvI_2, CTQ80865.1
Mixed, incl. Feruloyl esterase B/C/D, and Hydroxyacylglutathione hydrolase activity: CTQ68747.1, CTQ79440.1, CTQ79442.1, CTQ79447.1, CTQ79453.1
Mostly uncharacterized, incl. Prenyltransferase, and 6-pyruvoyl tetrahydropterin synthase: ykuT_2, CTQ79445.1, CTQ79975.1, CTQ79976.1, dprE1, CTQ79978.1, CTQ79979.1, mfpsA_2, CTQ79981.1, CTQ79982.1, mdoH, qorA_2
Mixed, incl. 6-pyruvoyl tetrahydropterin synthase, and Glucan biosynthetic process: CTQ79979.1, mfpsA_2, CTQ79981.1, CTQ79982.1, mdoH
Mixed, incl. Glyoxalase-like domain, and Protein of unknown function DUF3179: CTQ68143.1, CTQ68146.1, CTQ68149.1, CTQ73131.1, CTQ73135.1, CTQ80152.1
Oxidative phosphorylation, and Molybdopterin dinucleotide-binding domain: CTQ63999.1, CTQ64156.1, ptrA_1, ctaC, ctaD, ctaB, ctaG, ctaE_1, CTQ64322.1, ptrA_2, CTQ66155.1, CTQ66835.1, dmsA_1, fdoI, fdhB1, fdhF, CTQ68709.1, dmsA_2, cysK_1, cycB_1, cyoD, cyoC, cyoB, cyoA, napD, napA, CTQ73735.1, yccM_1, napB, napC, CTQ73748.1, CTQ73936.1, qorB, fbcH_1, fbcH_2, petA, ynfE, ctaA, cycM, hndC, CTQ79625.1, CTQ79644.1, ndhC, nuoB, nuoC1, nuoD, nqo2, nqo1, nqo3, nuoH, nuoI, nuoJ, nuoK, nuoL, nuoM, nuoN, hoxF, hoxU, CTQ80853.1, nirT
Oxidoreduction-driven active transmembrane transporter activity, and Oxidative phosphorylation: CTQ63999.1, CTQ64156.1, ptrA_1, ctaC, ctaD, ctaB, ctaG, ctaE_1, CTQ64322.1, ptrA_2, CTQ66155.1, cycB_1, cyoD, cyoC, cyoB, cyoA, CTQ73936.1, qorB, fbcH_1, fbcH_2, petA, ctaA, cycM, hndC, CTQ79644.1, ndhC, nuoB, nuoC1, nuoD, nqo2, nqo3, nuoH, nuoI, nuoJ, nuoK, nuoL, nuoM, nuoN, hoxF, hoxU, CTQ80853.1
Oxidoreduction-driven active transmembrane transporter activity, and Peptidase M16, C-terminal: CTQ64156.1, ptrA_1, ctaC, ctaD, ctaE_1, ptrA_2, cyoD, cyoC, cyoB, cyoA, qorB, fbcH_1, fbcH_2, petA, hndC, CTQ79644.1, ndhC, nuoB, nuoC1, nuoD, nqo2, nqo3, nuoH, nuoI, nuoJ, nuoK, nuoL, nuoM, nuoN, hoxF, hoxU
NADH dehydrogenase activity, and Thioredoxin-like [2Fe-2S] ferredoxin: CTQ64156.1, ptrA_1, ctaC, ctaD, ctaE_1, fbcH_1, fbcH_2, petA, hndC, CTQ79644.1, ndhC, nuoB, nuoC1, nuoD, nqo2, nqo3, nuoH, nuoI, nuoJ, nuoK, nuoL, nuoM, nuoN, hoxF, hoxU
Oxidoreduction-driven active transmembrane transporter activity, and Peptidase M16, C-terminal: CTQ64156.1, ptrA_1, ctaC, ctaD, ctaE_1, fbcH_1, fbcH_2, petA, hndC, CTQ79644.1, nuoC1, hoxF, hoxU
Ubiquinol-cytochrome-c reductase activity, and Cytochrome-c oxidase activity: ctaC, ctaD, ctaE_1, fbcH_1, fbcH_2, petA, hndC
NADH dehydrogenase activity: ndhC, nuoB, nuoD, nuoI, nuoJ, nuoK, nuoL, nuoM, nuoN
Coenzyme A transferase: atoD, ctfB, scoB, scoA, fadA_2
Cytochrome c, class IA/ IB, and Heme biosynthesis: CTQ63999.1, ctaB, ctaG, CTQ64322.1, ctaA, cycM, CTQ80853.1
Mixed, incl. Molybdopterin dinucleotide-binding domain, and Multiheme cytochrome superfamily: CTQ66835.1, dmsA_1, fdoI, fdhB1, fdhF, CTQ68709.1, napD, napA, CTQ73735.1, yccM_1, napB, napC, CTQ73748.1, ynfE, CTQ79625.1, nqo1, nirT
Mixed, incl. Peptide binding, and Nitrate assimilation: napD, napA, CTQ73735.1, yccM_1, napB
Formate dehydrogenase (NAD+) activity, and Nitrate reductase activity: fdoI, fdhB1, fdhF, CTQ79625.1, nqo1
Di-c-type haem protein, MauG/cytochrome c peroxidase, and Thylakoid: CTQ81025.1, aioA, aioB, ccp_1, ccp_2
Cation:cation antiporter activity, and NADH:ubiquinone oxidoreductase: mnhG1, mrpF, mrpE, mrpD, mrpC, mrpB, mrpA
Aerobic electron transport chain, and Sulfur compound transport: CTQ78110.1, cydB, cydA, msbA_2, cydD
Mixed, incl. Polyphosphate kinase 2, PA0141, and Respiratory chain: CTQ63928.1, CTQ64722.1, fixN, CTQ65332.1, CTQ65335.1, fixP, CTQ65341.1, CTQ65344.1, copA_1, CTQ65353.1, CTQ66305.1, CTQ66389.1, CTQ70475.1, CTQ73710.1, CTQ74758.1, CTQ80153.1
Mixed, incl. Respiratory chain, and P-type ATPase, subfamily IB: CTQ63928.1, CTQ64722.1, fixN, CTQ65332.1, CTQ65335.1, fixP, CTQ65341.1, CTQ65344.1, copA_1, CTQ65353.1, CTQ74758.1
Mixed, incl. Respiratory chain, and 4Fe-4S binding domain: fixN, CTQ65332.1, CTQ65335.1, fixP, CTQ65341.1, CTQ65344.1
Polyphosphate kinase 2, PA0141, and Zinc finger, DksA/TraR C4-type: CTQ66305.1, CTQ66389.1, CTQ70475.1, CTQ73710.1, CTQ80153.1
Mixed, incl. Heme biosynthetic process, and Cytochrome-c oxidase activity: apbE_2, yccM_2, CTQ80914.1, ctaE_2, CTQ80916.1, nirQ, norB, norC, nirS_1, sumT, cccA, CTQ80925.1, CTQ80926.1, CTQ80927.1, CTQ80928.1, albA, nirS_2, CTQ80931.1, CTQ80932.1, apbE_3, CTQ80934.1, CTQ80935.1, yxlF, CTQ80937.1, nosZ, yccM_3, CTQ80940.1, CTQ80941.1
Mixed, incl. Cytochrome D1 heme domain, and Siroheme decarboxylase , AsnC-like ligand binding domain: CTQ80914.1, ctaE_2, CTQ80916.1, nirQ, norB, norC, nirS_1, sumT, cccA, CTQ80925.1, CTQ80926.1, CTQ80927.1, CTQ80928.1, albA, nirS_2, CTQ80931.1, CTQ80932.1
Siroheme decarboxylase , AsnC-like ligand binding domain, and Cytochrome D1 heme domain: cccA, CTQ80925.1, CTQ80926.1, CTQ80927.1, CTQ80928.1, albA, nirS_2
propionyl-CoA carboxylase activity, and HMG-CoA lyase: CTQ70482.1, accA1_1, acsA_2, yngG_1, echA8_7
Mixed, incl. CbbQ/NirQ/NorQ, C-terminal, and Cytochrome-c oxidase activity: ctaE_2, CTQ80916.1, nirQ, norB, norC, nirS_1
Mixed, incl. Nitrous oxide reductase expression regulator NosR, and ApbE family: apbE_2, yccM_2, apbE_3, CTQ80934.1, CTQ80935.1, yxlF, CTQ80937.1, nosZ, yccM_3, CTQ80940.1, CTQ80941.1
Mixed, incl. Nitrous oxide reductase expression regulator NosR, and Calcium ion binding: CTQ80934.1, CTQ80935.1, yxlF, CTQ80937.1, nosZ, yccM_3
Mixed, incl. Biotin-protein ligase activity, and Zn-dependent metallo-hydrolase RNA specificity domain: CTQ80427.1, CTQ80433.1, birA, CTQ80441.1, CTQ80443.1
Mixed, incl. Sulfur metabolism, and Methylglyoxal catabolic process: yliI_1, blh_1, CTQ65124.1, blh_2, cysQ, cysD, cysNC, CTQ66721.1, CTQ66725.1, bigR_1, CTQ66732.1, CTQ66735.1, CTQ66738.1, CTQ66741.1, CTQ66744.1, CTQ66747.1, CTQ66751.1, yfkN_2, CTQ66758.1, CTQ66761.1, CTQ66765.1, fccB, CTQ66770.1, CTQ66777.1, CTQ66781.1, CTQ69255.1, CTQ69258.1, tusA, yfkJ, gloB_1, CTQ74870.1, srpC, CTQ74874.1, gloA_1, gloA_2, gloB_2, gloA_3, Y2-aiiA_2, CTQ78317.1, CTQ78322.1, CTQ78864.1, cysA_3, CTQ79715.1, cysH, sir, CTQ79718.1, truA, sseA, CTQ80621.1, CTQ80622.1, blh_3, blh_4, CTQ80625.1
Sulfur metabolism, and Sulphur transport domain: CTQ65124.1, cysQ, cysD, cysNC, CTQ66721.1, CTQ66725.1, bigR_1, CTQ66732.1, CTQ66735.1, CTQ66738.1, CTQ66741.1, CTQ66744.1, CTQ66747.1, CTQ66751.1, yfkN_2, CTQ66758.1, CTQ66761.1, CTQ66765.1, fccB, CTQ66770.1, CTQ66777.1, CTQ66781.1, tusA, CTQ74870.1, srpC, CTQ74874.1, CTQ78864.1, cysA_3, CTQ79715.1, cysH, sir, CTQ79718.1, sseA, CTQ80621.1, CTQ80622.1, blh_3, blh_4, CTQ80625.1
Sulfur metabolism, and Sulphur transport: CTQ65124.1, cysQ, cysD, cysNC, CTQ66721.1, CTQ66725.1, bigR_1, CTQ66732.1, CTQ66735.1, CTQ66738.1, CTQ66741.1, CTQ66744.1, CTQ66747.1, CTQ66751.1, yfkN_2, CTQ66758.1, CTQ66761.1, CTQ66765.1, fccB, CTQ66770.1, CTQ66777.1, CTQ66781.1, tusA, CTQ78864.1, cysA_3, CTQ79715.1, cysH, sir, CTQ79718.1, sseA
Mixed, incl. Sulfur oxidation, and Sulphur transport: CTQ66721.1, CTQ66725.1, bigR_1, CTQ66732.1, CTQ66738.1, CTQ66741.1, CTQ66744.1, CTQ66747.1, CTQ66751.1, yfkN_2, CTQ66758.1, CTQ66761.1, CTQ66765.1, fccB, CTQ66770.1, CTQ66777.1, CTQ66781.1
Mixed, incl. Sulfur oxidation, and Cytochrome c, class IA/ IB: CTQ66721.1, CTQ66741.1, CTQ66744.1, CTQ66747.1, CTQ66751.1, yfkN_2, CTQ66758.1, CTQ66761.1, CTQ66765.1, fccB, CTQ66770.1
Mixed, incl. Sulfur oxidation, and Immunoglobulin E-set: CTQ66741.1, CTQ66744.1, CTQ66747.1, CTQ66751.1, CTQ66758.1, CTQ66761.1
Mixed, incl. Sulfate assimilation, and Thiosulphate sulfurtransferase, conserved site: CTQ65124.1, cysQ, cysD, cysNC, tusA, CTQ78864.1, cysA_3, CTQ79715.1, cysH, sir, CTQ79718.1, sseA
